Achn046891 targets
Actinidia chinensis, PlantRegMap

Method: promoter scan with the factor's binding motif, no further support

Genes with the motif in their promoter (499):
Achn001221 Achn001341 Achn001771 Achn002371 Achn002921 Achn005591 Achn007531 Achn011561 Achn011911 Achn012031 Achn012371 Achn012731 Achn012741 Achn013491 Achn013701 Achn013951 Achn014221 Achn014251 Achn015291 Achn017091 Achn018241 Achn018261 Achn018581 Achn019371 Achn020011
Achn020361 Achn020921 Achn021351 Achn021641 Achn022271 Achn022501 Achn022701 Achn022791 Achn022911 Achn023151 Achn024311 Achn024791 Achn024941 Achn027811 Achn029351 Achn029441 Achn029811 Achn030251 Achn031111 Achn031571 Achn031991 Achn032071 Achn032801 Achn032981 Achn034611
Achn035181 Achn035741 Achn036391 Achn037481 Achn038041 Achn039251 Achn039451 Achn041771 Achn042621 Achn043091 Achn045121 Achn045171 Achn045501 Achn045611 Achn047221 Achn048731 Achn050781 Achn051461 Achn053881 Achn054651 Achn054741 Achn055271 Achn055651 Achn056911 Achn057971
Achn058761 Achn059091 Achn059251 Achn059441 Achn059931 Achn060061 Achn060321 Achn061101 Achn061561 Achn061581 Achn062411 Achn063641 Achn063951 Achn065081 Achn066061 Achn066551 Achn066721 Achn067201 Achn067281 Achn067291 Achn068501 Achn068571 Achn068621 Achn069051 Achn071051
Achn071301 Achn072861 Achn073141 Achn073791 Achn076091 Achn076881 Achn076971 Achn077781 Achn078311 Achn078891 Achn079141 Achn079651 Achn080431 Achn081221 Achn081461 Achn082561 Achn082691 Achn083641 Achn084021 Achn087821 Achn088231 Achn089001 Achn089371 Achn089551 Achn089981
Achn090041 Achn091221 Achn092101 Achn096971 Achn098231 Achn098561 Achn098981 Achn100111 Achn101821 Achn103531 Achn104191 Achn104441 Achn105631 Achn106121 Achn108811 Achn109401 Achn109861 Achn109911 Achn110241 Achn110501 Achn111101 Achn112491 Achn112911 Achn113131 Achn113171
Achn113471 Achn114161 Achn114171 Achn115141 Achn117401 Achn117961 Achn118551 Achn119581 Achn119741 Achn119891 Achn122041 Achn123731 Achn124611 Achn124651 Achn125181 Achn125251 Achn126591 Achn126641 Achn128971 Achn129661 Achn130211 Achn130481 Achn130691 Achn130701 Achn132211
Achn132251 Achn133471 Achn134771 Achn134781 Achn135961 Achn136411 Achn138091 Achn139301 Achn139611 Achn140801 Achn144501 Achn144771 Achn146701 Achn147191 Achn147891 Achn149441 Achn150511 Achn150611 Achn150701 Achn151751 Achn151941 Achn152661 Achn153371 Achn154981 Achn155081
Achn155661 Achn157021 Achn157651 Achn158431 Achn158531 Achn159041 Achn160551 Achn161301 Achn161611 Achn162401 Achn162491 Achn162571 Achn162901 Achn163151 Achn164221 Achn164951 Achn166011 Achn166601 Achn167691 Achn169641 Achn170331 Achn170661 Achn170721 Achn172081 Achn172201
Achn172611 Achn173141 Achn173201 Achn173681 Achn175301 Achn175731 Achn176761 Achn177301 Achn178091 Achn178771 Achn178801 Achn179061 Achn180901 Achn182971 Achn183521 Achn183871 Achn186221 Achn186401 Achn187461 Achn188141 Achn188801 Achn190041 Achn191031 Achn191761 Achn192881
Achn193481 Achn194561 Achn197921 Achn198191 Achn198201 Achn198251 Achn199771 Achn201691 Achn202651 Achn203331 Achn205181 Achn205191 Achn205781 Achn207181 Achn208011 Achn208421 Achn209291 Achn210241 Achn210531 Achn212021 Achn214431 Achn216211 Achn217021 Achn217461 Achn217731
Achn218651 Achn218891 Achn219021 Achn219711 Achn220331 Achn221531 Achn222291 Achn222311 Achn222721 Achn223971 Achn224311 Achn226001 Achn226301 Achn226601 Achn226871 Achn227121 Achn227421 Achn227611 Achn230621 Achn231041 Achn233221 Achn234341 Achn234701 Achn235191 Achn236181
Achn236391 Achn237341 Achn237461 Achn238491 Achn239631 Achn241191 Achn243741 Achn244501 Achn247391 Achn248361 Achn250241 Achn250501 Achn251691 Achn252011 Achn252251 Achn252661 Achn253021 Achn253631 Achn254481 Achn255011 Achn255141 Achn255501 Achn256041 Achn256101 Achn256511
Achn257111 Achn257201 Achn257791 Achn258001 Achn258331 Achn258441 Achn258971 Achn259001 Achn259031 Achn259501 Achn260061 Achn261671 Achn261881 Achn262351 Achn263191 Achn264021 Achn266061 Achn266241 Achn267841 Achn268011 Achn268211 Achn269051 Achn270151 Achn270851 Achn270911
Achn271461 Achn271871 Achn273231 Achn273801 Achn276531 Achn276921 Achn277961 Achn278001 Achn278151 Achn278951 Achn279311 Achn279411 Achn280851 Achn281511 Achn281601 Achn282291 Achn282391 Achn282741 Achn282911 Achn283951 Achn284231 Achn285731 Achn287991 Achn288621 Achn289381
Achn291041 Achn292471 Achn292691 Achn292751 Achn292911 Achn293661 Achn295821 Achn296661 Achn297871 Achn298081 Achn299711 Achn300401 Achn300471 Achn300601 Achn301231 Achn302751 Achn305621 Achn305861 Achn306071 Achn307111 Achn307661 Achn309401 Achn309791 Achn309891 Achn310041
Achn310321 Achn310481 Achn311911 Achn313601 Achn313871 Achn314121 Achn315311 Achn315941 Achn316011 Achn316401 Achn316841 Achn318121 Achn318771 Achn318851 Achn320491 Achn321321 Achn322861 Achn323201 Achn324691 Achn325131 Achn325821 Achn326611 Achn327211 Achn327401 Achn329071
Achn329841 Achn331251 Achn336461 Achn337211 Achn337551 Achn337581 Achn337701 Achn338331 Achn339051 Achn339511 Achn340371 Achn340871 Achn340981 Achn341111 Achn342391 Achn343551 Achn344771 Achn344841 Achn345821 Achn345951 Achn346501 Achn346771 Achn347051 Achn347061 Achn347721
Achn348331 Achn350171 Achn351041 Achn352631 Achn352951 Achn355001 Achn355301 Achn355431 Achn356321 Achn357021 Achn357811 Achn360541 Achn361511 Achn363191 Achn363701 Achn365971 Achn366571 Achn366591 Achn366631 Achn367331 Achn367671 Achn368121 Achn369261 Achn369301 Achn370501
Achn371321 Achn371341 Achn371831 Achn371931 Achn373501 Achn373801 Achn375561 Achn375591 Achn376431 Achn376821 Achn381651 Achn382741 Achn382761 Achn382791 Achn382931 Achn383791 Achn384401 Achn384731 Achn385821 Achn387831 Achn389521 Achn389671 Achn390001 Achn390691
